Cationic antimicrobial peptide (CAMP) resistance - Acidilutibacter cellobiosedens
KEGG pathway spoa01503
Organism: Acidilutibacter cellobiosedens (Prokaryotes > Bacteria > other Bacillota > Acidilutibacter)
Genes are placed on KEGG's reference pathway by orthology. The organism may not use every step.
Class: Human Diseases > Drug resistance: antimicrobial

Cationic antimicrobial peptides (CAMPs) play an important role in host defense against microbial infection and are key components of the innate immune response. These are found among all classes of life ranging from prokaryotes to humans. In addition to the natural peptides, thousands of synthetic variants have been produced. CAMPs weaken the integrity of the bacterial inner and outer membranes and subsequently kill bacterial cells. On the other hand, bacteria have developed a number of mechanisms against CAMPs. These resistance mechanisms include decreased affinity to CAMPs by substitution of anionic cell surface constituents with cationic molecules; biosynthesis and crosslinking of cell envelope components; external trapping mechanisms that bind or neutralize the CAMPs by direct secretion of proteins, or the release of CAMPs binding molecules from the host cell surface; membrane efflux pumps; and production of peptidases.

Genes
* cwlD (EQM13_14205): N-acetylmuramoyl-L-alanine amidase CwlD [K01448; EC 3.5.1.28]
* EQM13_05100: N-acetylmuramoyl-L-alanine amidase [K01448; EC 3.5.1.28]
* EQM13_04190: AMIN domain-containing protein [K01448; EC 3.5.1.28]
* EQM13_11580: N-acetylmuramoyl-L-alanine amidase [K01448; EC 3.5.1.28]
* mprF (EQM13_11260): bifunctional lysylphosphatidylglycerol flippase/synthetase MprF [K14205; EC 2.3.2.3]
